Tricarboxylic acid cycle in Fundicoccus ignavus

Class: Carbohydrate metabolism. Proteins placed by automatic annotation (unreviewed entries).

Sub-pathway: (S)-malate from fumarate
Step 1 of 1: fumarate hydratase (EC 4.2.1.2). Genes: fumC (GIY09_07225, A0A6I2GIK3)
  (S)-malate = fumarate + H2O [RHEA:12460]
